A KEGG organism pathway
Organism: Nicrophorus vespilloides (burying beetle) (Eukaryotes > Animals > Insects > Coleoptera)
The steps and any description are KEGG's general ones. This genome's genes are matched to them by orthology.

Genes:
* CkIIbeta (108563205): casein kinase II subunit beta isoform X1 [K03115]
* CkIIalpha (108556614): casein kinase II subunit alpha isoform X1 [K03097; EC 2.7.11.1]
* 108559554: casein kinase II subunit alpha-like [K03097; EC 2.7.11.1]
* Mat89Ba (108563347): nucleolar protein 6 [K14544]
* 108562308: ribosomal RNA-processing protein 7 homolog [K14545]
* 108560333: WD repeat-containing protein 43 [K14546]
* l(3)72Dn (108565106): U3 small nucleolar RNA-associated protein 4 homolog [K14548]
* 108563719: U3 small nucleolar RNA-associated protein 15 homolog [K14549]
* l(2)05287 (108563708): WD repeat-containing protein 75 [K14552]
* wcd (108556369): U3 small nucleolar RNA-associated protein 18 homolog [K14553]
* 108561445: WD repeat-containing protein 36 [K14554]
* 108569739: transducin beta-like protein 3 [K14555]
* 108568365: WD repeat-containing protein 3 [K14556]
* 108556969: uncharacterized protein LOC108556969 [K14557]
* 108565758: uncharacterized protein LOC108565758 [K14557]
* 108568882: periodic tryptophan protein 2 homolog [K14558]
* 108564390: U3 small nucleolar ribonucleoprotein protein MPP10 [K14559]
* 108559363: U3 small nucleolar ribonucleoprotein protein IMP3 [K14560]
* 108560252: U3 small nucleolar ribonucleoprotein protein IMP4 [K14561]
* Fib (108563746): rRNA 2'-O-methyltransferase fibrillarin [K14563; EC 2.1.1.-]
* 108558752: nucleolar protein 56 [K14564]
* 108564481: nucleolar protein 58 [K14565]
* hoip (108566492): NHP2-like protein 1 homolog [K12845]
* Nop60B (108557973): H/ACA ribonucleoprotein complex subunit 4 [K11131; EC 5.4.99.-]
* 108561205: H/ACA ribonucleoprotein complex subunit 2-like protein [K11129]
* 108557461: probable H/ACA ribonucleoprotein complex subunit 1 [K11128]
* 108569104: H/ACA ribonucleoprotein complex subunit 3 [K11130]
* Bka (108560811): rRNA-processing protein FCF1 homolog [K14566]
* 108556689: U3 small nucleolar RNA-associated protein 14 homolog [K14567]
* drosha (108562916): ribonuclease 3 isoform X1 [K03685; EC 3.1.26.3]
* 108566853: ribosomal RNA small subunit methyltransferase NEP1 [K14568; EC 2.1.1.260]
* 108566073: ribosome biogenesis protein BMS1 homolog [K14569]
* l(1)G0020 (108562001): RNA cytidine acetyltransferase isoform X1 [K14521; EC 2.3.1.-]
* Rtc1 (108559758): probable RNA 3'-terminal phosphate cyclase-like protein [K11108]
* Pop1 (108560658): ribonucleases P/MRP protein subunit POP1 [K01164; EC 3.1.26.5]
* Pop4 (108558971): uncharacterized protein LOC108558971 [K03538; EC 3.1.26.5]
* Pop5 (108563992): ribonuclease P/MRP protein subunit POP5 [K03537; EC 3.1.26.5]
* Rpp25 (108559149): ribonuclease P protein subunit p25-like protein [K14525; EC 3.1.26.5]
* Rpp20 (108567403): ribonuclease P protein subunit p20 [K14527; EC 3.1.26.5]
* Rpp30 (108567131): ribonuclease P protein subunit p30 [K03539; EC 3.1.26.5]
* Rexo5 (108557139): putative RNA exonuclease NEF-sp [K14570; EC 3.1.-.-]
* 108564490: RNA exonuclease 1 homolog [K14570; EC 3.1.-.-]
* 108568790: uncharacterized protein DDB_G0271670-like isoform X1 [K14570; EC 3.1.-.-]
* 108569157: oligoribonuclease, mitochondrial [K13288; EC 3.1.-.-]
* pcm (108563534): 5'-3' exoribonuclease 1 [K12618; EC 3.1.13.-]
* Rat1 (108567867): 5'-3' exoribonuclease 2 homolog [K12619; EC 3.1.13.-]
* Non1 (108559654): nucleolar GTP-binding protein 1 [K06943]
* 108563562: nucleolar GTP-binding protein 2 [K14537]
* 108568159: guanine nucleotide-binding protein-like 3 homolog [K14538]
* smid (108560661): nuclear valosin-containing protein-like isoform X1 [K14571]
* 108568042: midasin [K14572]
* 108568034: RNA-binding protein 28-like [K14573]
* 108569383: RNA-binding protein NOB1 [K11883]
* Ran (108557121): GTP-binding nuclear protein Ran [K07936]
* 108566423: exportin-1 [K14290]
* Nmd3 (108559496): LOW QUALITY PROTEIN: 60S ribosomal export protein NMD3 [K07562]
* 108559648: uncharacterized protein LOC108559648 isoform X1 [K14284]
* 108568803: nuclear RNA export factor 1 [K14284]
* Nxt1 (108563768): NTF2-related export protein [K14285]
* eIF6 (108558632): eukaryotic translation initiation factor 6 [K03264]
* Sbds (108560416): ribosome maturation protein SBDS [K14574]
* 108559576: elongation factor-like GTPase 1 [K14536; EC 3.6.5.-]
* 108558620: large subunit GTPase 1 homolog [K14539; EC 3.6.1.-]
* 108562496: spermatogenesis-associated protein 5 [K14575]
* Ak6 (108559779): adenylate kinase isoenzyme 6 [K18532; EC 2.7.4.3]
* RIOK1 (108558171): serine/threonine-protein kinase RIO1 isoform X1 [K07178; EC 2.7.11.1]
* RIOK2 (108560893): serine/threonine-protein kinase RIO2 [K07179; EC 2.7.11.1]

The pathway described above: Ribosome biogenesis in eukaryotes - Nicrophorus vespilloides (burying beetle)
KEGG pathway nvl03008
Class: Genetic Information Processing > Translation
